KBase model GCF_000009725.1: Alanine, aspartate and glutamate metabolism
Organism: Synechocystis sp. PCC 6803
14 reactions and 19 genes.
The model file names no subsystems; reactions are grouped by the subsystem or pathway that their identifiers have in BiGG, VMH, KEGG or MetaCyc, so a group may be only a fragment of its pathway.

reaction | equation | compartment | EC | gene rule | PMID
L-Aspartic acid:oxygen oxidoreductase (deaminating) | H2O + O2 + L-Aspartate -> NH3 + H2O2 + Oxaloacetate | cytosol | 1.4.3.16, 1.4.3.2 | SGL_RS17230 | -
L-Aspartate:2-oxoglutarate aminotransferase | 2-Oxoglutarate + L-Aspartate <-> L-Glutamate + Oxaloacetate | cytosol | 2.6.1.1 | SGL_RS03410 and SGL_RS13785 and SGL_RS16530 | -
L-glutamine:D-fructose-6-phosphate isomerase (deaminating) | L-Glutamine + D-fructose-6-phosphate <-> L-Glutamate + D-Glucosamine phosphate | cytosol | 2.6.1.16 | SGL_RS02630 | -
(S)-1-pyrroline-5-carboxylate:NAD+ oxidoreductase | 2 H2O + NAD + 1-Pyrroline-5-carboxylate <-> NADH + L-Glutamate + H+ | cytosol | 1.5.1.12 | SGL_RS11170 | -
L-Glutamate:ammonia ligase (ADP-forming) | ATP + NH3 + L-Glutamate -> ADP + Phosphate + L-Glutamine + H+ | cytosol | 6.3.1.2 | SGL_RS11925 or SGL_RS04340 | -
L-Glutamine amidohydrolase | H2O + L-Glutamine -> NH3 + L-Glutamate | cytosol | 3.5.1.2, 3.5.1.38, 6.3.5.4 | SGL_RS09060 or SGL_RS11255 | -
L-Glutamate:NADP+ oxidoreductase (deaminating) | H2O + NADP + L-Glutamate <-> NADPH + NH3 + 2-Oxoglutarate + H+ | cytosol | 1.4.1.3, 1.4.1.4 | SGL_RS16330 | -
L-Glutamate:NADP+ oxidoreductase (transaminating) | NADP + 2 L-Glutamate <-> NADPH + 2-Oxoglutarate + L-Glutamine + H+ | cytosol | 1.4.1.13 | SGL_RS07525 and SGL_RS02895 and SGL_RS04160 | -
L-glutamate 1-carboxy-lyase (4-aminobutanoate-forming) | L-Glutamate + H+ -> CO2 + GABA | cytosol | 4.1.1.15 | SGL_RS04385 | -
Succinate-semialdehyde:NAD+ oxidoreductase | H2O + NAD + 4-Oxobutanoate -> NADH + Succinate + 2 H+ | cytosol | 1.2.1.16, 1.2.1.24 | SGL_RS12900 | -
L-Alanine:NAD+ oxidoreductase (deaminating) | H2O + NAD + L-Alanine <-> NADH + NH3 + Pyruvate + H+ | cytosol | 1.4.1.1 | SGL_RS02960 | -
L-Citrulline:L-aspartate ligase (AMP-forming) | ATP + L-Aspartate + Citrulline <-> PPi + AMP + 2 H+ + L-Argininosuccinate | cytosol | 6.3.4.5 | SGL_RS18195 | -
2-(Nomega-L-arginino)succinate arginine-lyase (fumarate-forming) | L-Argininosuccinate <-> L-Arginine + Fumarate | cytosol | 4.3.2.1 | SGL_RS05520 | -
L-Aspartate:ammonia ligase (AMP-forming) | ATP + NH3 + L-Aspartate -> PPi + AMP + 2 H+ + L-Asparagine | cytosol | 6.3.1.1, 6.3.5.4 | - | -

Genes: SGL_RS17230, SGL_RS05520, SGL_RS02630, SGL_RS11170, SGL_RS12900, SGL_RS11925, SGL_RS04340, SGL_RS09060, SGL_RS11255, SGL_RS16330, SGL_RS02960, SGL_RS03410, SGL_RS13785, SGL_RS16530, SGL_RS04385, SGL_RS18195, SGL_RS07525, SGL_RS02895, SGL_RS04160